# Fructose and mannose metabolism - Crystallibacter crystallopoietes
KEGG pathway acry00051
Organism: Crystallibacter crystallopoietes (Prokaryotes > Bacteria > Actinomycetota > Crystallibacter)
Genes are placed on KEGG's reference pathway by orthology. The organism may not use every step.
Class: Metabolism > Carbohydrate metabolism

GDP-Man biosynthesis, Fru-6P => GDP-Man (module M01000, complete in this genome):
1. D-Fructose 6-phosphate <=> D-Mannose 6-phosphate. D-Mannose 6-phosphate <=> D-Fructose 6-phosphate (R00772, EC 5.3.1.8). Catalysed by mannose-6-phosphate isomerase: AC20117_13985.
2. D-Mannose 6-phosphate <=> D-Mannose 1-phosphate (R01818, EC 5.4.2.8). Catalysed by phosphomannomutase: AC20117_10200, AC20117_14720, AC20117_15940.
3. D-Mannose 1-phosphate => GDP-mannose. GTP + D-Mannose 1-phosphate <=> Diphosphate + GDP-mannose (R00885, EC 2.7.7.13). Catalysed by mannose-1-phosphate guanylyltransferase: AC20117_13710, AC20117_14715.

Further reactions:
- D-Fructose => D-Fructose 6-phosphate. ATP + D-Fructose <=> ADP + D-Fructose 6-phosphate (R00760, EC 2.7.1.4). Catalysed by fructokinase: AC20117_07580.
- D-Fructose 6-phosphate => D-Fructose 1,6-bisphosphate. ATP + D-Fructose 6-phosphate <=> ADP + D-Fructose 1,6-bisphosphate (R00756, EC 2.7.1.11). Catalysed by ATP-dependent phosphofructokinase / diphosphate-dependent phosphofructokinase: AC20117_01760.
- D-Fructose 1,6-bisphosphate => D-Fructose 6-phosphate. D-Fructose 1,6-bisphosphate + H2O <=> D-Fructose 6-phosphate + Orthophosphate (R00762, EC 3.1.3.11). Catalysed by fructose-1,6-bisphosphatase II: AC20117_13975.
- D-Fructose 6-phosphate <=> D-Fructose 1,6-bisphosphate. Diphosphate + D-Fructose 6-phosphate <=> Orthophosphate + D-Fructose 1,6-bisphosphate (R00764, EC 2.7.1.90). Catalysed by ATP-dependent phosphofructokinase / diphosphate-dependent phosphofructokinase: AC20117_01760.
- D-Fructose 1,6-bisphosphate <=> D-Glyceraldehyde 3-phosphate. D-Fructose 1,6-bisphosphate <=> Glycerone phosphate + D-Glyceraldehyde 3-phosphate (R01068, EC 4.1.2.13). Catalysed by fructose-bisphosphate aldolase, class II: AC20117_08295.
- D-Glyceraldehyde 3-phosphate <=> Glycerone phosphate (R01015, EC 5.3.1.1). Catalysed by triosephosphate isomerase (TIM): AC20117_18210.
- D-Fructose 1-phosphate <=> Glycerone phosphate + D-Glyceraldehyde (R02568, EC 4.1.2.13). Catalysed by fructose-bisphosphate aldolase, class II: AC20117_08295.
- D-Fructose 1-phosphate => D-Fructose 1,6-bisphosphate. ATP + D-Fructose 1-phosphate <=> ADP + D-Fructose 1,6-bisphosphate (R13203, EC 2.7.1.56). Catalysed by 1-phosphofructokinase: AC20117_08025.
- D-Fructose => D-Fructose 1-phosphate. Protein N(pi)-phospho-L-histidine + D-Fructose <=> Protein histidine + D-Fructose 1-phosphate (R03232, EC 2.7.1.202). Catalysed by fructose PTS system EIIA component: AC20117_00960; fructose PTS system EIIBC or EIIC component: AC20117_08020.
- D-Sorbitol <=> D-Fructose. D-Sorbitol + NAD+ <=> D-Fructose + NADH + H+ (R00875, EC 1.1.1.14). Catalysed by L-iditol 2-dehydrogenase: AC20117_14920.
- D-Allose 6-phosphate <=> D-Allulose 6-phosphate (R09030, EC 5.3.1.6). Catalysed by ribose 5-phosphate isomerase B: AC20117_09270, AC20117_19655.
- L-Fuconate => 2-Dehydro-3-deoxy-L-fuconate. L-Fuconate <=> 2-Dehydro-3-deoxy-L-fuconate + H2O (R03688, EC 4.2.1.68). Catalysed by L-fuconate dehydratase: AC20117_15175.
- D-Mannitol 1-phosphate <=> D-Fructose 6-phosphate. D-Mannitol 1-phosphate + NAD+ <=> D-Fructose 6-phosphate + NADH + H+ (R00758, EC 1.1.1.17). Catalysed by mannitol-1-phosphate 5-dehydrogenase: AC20117_01315.
- Mannitol => D-Mannitol 1-phosphate. Protein N(pi)-phospho-L-histidine + Mannitol <=> Protein histidine + D-Mannitol 1-phosphate (R02704, EC 2.7.1.197). Catalysed by mannitol PTS system EIICBA or EIICB component: AC20117_01320.

Modules complete in this genome:
- GDP-Man biosynthesis, Fru-6P => GDP-Man (M01000)
